ecHepG2 (ecModels, ecHepG2): Cholesterol biosynthesis 1 (Bloch pathway)
Organism: Homo sapiens
44 reactions and 18 genes.

- 2 H+ [cytosol] + HMG-CoA [cytosol] + 2 NADPH [cytosol] + 0.012077 prot_P04035 [extracellular] → (R)-mevalonate [cytosol] + CoA [cytosol] + 2 NADP+ [cytosol]. (No1), encoded by HMGCR.
- (R)-mevalonate [cytosol] + ATP [cytosol] + 1.2684e-05 prot_Q03426 [extracellular] → (R)-5-phosphomevalonate [cytosol] + ADP [cytosol]. (No1), encoded by MVK.
- (R)-5-phosphomevalonate [cytosol] + ATP [cytosol] + 8.1699e-05 prot_Q15126 [extracellular] → (R)-5-diphosphomevalonate [cytosol] + ADP [cytosol]. (reversible) (No1), encoded by PMVK.
- (R)-5-diphosphomevalonate [cytosol] + ADP [cytosol] + 7.1225e-05 prot_Q15126 [extracellular] → (R)-5-phosphomevalonate [cytosol] + ATP [cytosol]. (No1), encoded by PMVK.
- isopentenyl-pPP [cytosol] + 0.00052809 prot_Q13907 [extracellular] → dimethylallyl-PP [cytosol]. (No1), encoded by IDI1.
- PPi [cytosol] + presqualene-PP [cytosol] + 8.4175e-05 prot_P37268 [extracellular] → 2 farnesyl-PP [cytosol]. (No1), encoded by FDFT1.
- 2 farnesyl-PP [cytosol] + 8.4175e-05 prot_P37268 [extracellular] → PPi [cytosol] + presqualene-PP [cytosol]. (reversible) (No1), encoded by FDFT1.
- H+ [cytosol] + NADPH [cytosol] + presqualene-PP [cytosol] + 0.00058113 prot_P37268 [extracellular] → NADP+ [cytosol] + PPi [cytosol] + squalene [cytosol]. (No1), encoded by FDFT1.
- H+ [cytosol] + NADPH [cytosol] + O2 [cytosol] + squalene [cytosol] + 0.015179 prot_Q14534 [extracellular] → H2O [cytosol] + NADP+ [cytosol] + squalene 2,3-oxide [cytosol]. (No1), encoded by SQLE.
- squalene 2,3-oxide [cytosol] + 6.8144e-05 prot_P48449 [extracellular] → lanosterol [cytosol]. (No1), encoded by LSS.
- H+ [cytosol] + lanosterol [cytosol] + NADPH [cytosol] + O2 [cytosol] + 0.044092 prot_Q16850 [extracellular] → 4,4-dimethyl-14alpha-hydroxymethyl-5alpha-cholesta-8,24-dien-3beta-ol [cytosol] + H2O [cytosol] + NADP+ [cytosol]. (No1), encoded by CYP51A1.
- 4,4-dimethyl-14alpha-hydroxymethyl-5alpha-cholesta-8,24-dien-3beta-ol [cytosol] + H+ [cytosol] + NADPH [cytosol] + O2 [cytosol] + 0.044092 prot_Q16850 [extracellular] → 4,4-dimethyl-14alpha-formyl-5alpha-cholesta-8,24-dien-3beta-ol [cytosol] + 2 H2O [cytosol] + NADP+ [cytosol]. (No1), encoded by CYP51A1.
- 4,4-dimethyl-14alpha-formyl-5alpha-cholesta-8,24-dien-3beta-ol [cytosol] + H+ [cytosol] + NADPH [cytosol] + O2 [cytosol] + 0.044092 prot_Q16850 [extracellular] → 4,4-dimethyl-5alpha-cholesta-8,14,24-trien-3beta-ol [cytosol] + formate [cytosol] + H2O [cytosol] + NADP+ [cytosol]. (No1), encoded by CYP51A1.
- 4,4-dimethyl-5alpha-cholesta-8,14,24-trien-3beta-ol + H+ + NADPH → pmet_HMR_1484 in the cytosol. (arm), encoded by LBR or TM7SF2.
- pmet_HMR_1484 [cytosol] + 0.00429 prot_Q14739 [extracellular] → 14-demethyllanosterol [cytosol] + NADP+ [cytosol]. (No1), encoded by LBR.
- 14-demethyllanosterol + H+ + NADPH + O2 → pmet_HMR_1490 in the cytosol. (arm), encoded by MSMO1 or FAXDC2.
- pmet_HMR_1490 [cytosol] + 1.177e-05 prot_Q15800 [extracellular] → 4alpha-hydroxymethyl-4beta-methyl-5alpha-cholesta-8,24-dien-3beta-ol [cytosol] + H2O [cytosol] + NADP+ [cytosol]. (No1), encoded by MSMO1.
- 4alpha-hydroxymethyl-4beta-methyl-5alpha-cholesta-8,24-dien-3beta-ol + H+ + NADPH + O2 → pmet_HMR_1493 in the cytosol. (arm), encoded by MSMO1 or FAXDC2.
- 1.177e-05 prot_Q15800 [extracellular] + pmet_HMR_1493 [cytosol] → 4alpha-formyl-4beta-methyl-5alpha-cholesta-8,24-dien-3beta-ol [cytosol] + 2 H2O [cytosol] + NADP+ [cytosol]. (No1), encoded by MSMO1.
- 4alpha-formyl-4beta-methyl-5alpha-cholesta-8,24-dien-3beta-ol + H+ + NADPH + O2 → pmet_HMR_1494 in the cytosol. (arm), encoded by MSMO1 or FAXDC2.
- 1.177e-05 prot_Q15800 [extracellular] + pmet_HMR_1494 [cytosol] → 4alpha-carboxy-4beta-methyl-5alpha-cholesta-8,24-dien-3beta-ol [cytosol] + H2O [cytosol] + NADP+ [cytosol]. (No1), encoded by MSMO1.
- 4alpha-carboxy-4beta-methyl-5alpha-cholesta-8,24-dien-3beta-ol [cytosol] + NADP+ [cytosol] + 1.1067e-06 prot_Q15738 [extracellular] → 3-keto-4-methylzymosterol [cytosol] + CO2 [cytosol] + H+ [cytosol] + NADPH [cytosol]. (No1), encoded by NSDHL.
- 3-keto-4-methylzymosterol [cytosol] + 3 H+ [cytosol] + NADP+ [cytosol] + 4.7893e-05 prot_P56937 [extracellular] → 4alpha-methylzymosterol [cytosol] + NADPH [cytosol]. (No1), encoded by HSD17B7.
- 4alpha-methylzymosterol + H+ + NADPH + O2 → pmet_HMR_1502 in the cytosol. (arm), encoded by MSMO1 or FAXDC2.
- 1.177e-05 prot_Q15800 [extracellular] + pmet_HMR_1502 [cytosol] → 4alpha-hydroxymethyl-5alpha-cholesta-8,24-dien-3beta-ol [cytosol] + H2O [cytosol] + NADP+ [cytosol]. (No1), encoded by MSMO1.
- 4alpha-hydroxymethyl-5alpha-cholesta-8,24-dien-3beta-ol + H+ + NADPH + O2 → pmet_HMR_1503 in the cytosol. (arm), encoded by MSMO1 or FAXDC2.
- 1.177e-05 prot_Q15800 [extracellular] + pmet_HMR_1503 [cytosol] → 4alpha-formyl-5alpha-cholesta-8,24-dien-3beta-ol [cytosol] + 2 H2O [cytosol] + NADP+ [cytosol]. (No1), encoded by MSMO1.
- 4alpha-formyl-5alpha-cholesta-8,24-dien-3beta-ol + H+ + NADPH + O2 → pmet_HMR_1504 in the cytosol. (arm), encoded by MSMO1 or FAXDC2.
- 1.177e-05 prot_Q15800 [extracellular] + pmet_HMR_1504 [cytosol] → 4alpha-carboxy-5alpha-cholesta-8,24-dien-3beta-ol [cytosol] + H2O [cytosol] + NADP+ [cytosol]. (No1), encoded by MSMO1.
- 4alpha-carboxy-5alpha-cholesta-8,24-dien-3beta-ol [cytosol] + NADP+ [cytosol] + 1.1067e-06 prot_Q15738 [extracellular] → 5alpha-cholesta-8,24-dien-3-one [cytosol] + CO2 [cytosol] + H+ [cytosol] + NADPH [cytosol]. (No1), encoded by NSDHL.
- 5alpha-cholesta-8,24-dien-3-one [cytosol] + H+ [cytosol] + NADPH [cytosol] + 0.00038052 prot_P56937 [extracellular] → NADP+ [cytosol] + zymosterol [cytosol]. (No1), encoded by HSD17B7.
- zymosterol [cytosol] + 0.00065669 prot_Q15125 [extracellular] → 5alpha-cholesta-7,24-dien-3beta-ol [cytosol]. (No1), encoded by EBP.
- 5alpha-cholesta-7,24-dien-3beta-ol [cytosol] + H+ [cytosol] + NADPH [cytosol] + O2 [cytosol] + 0.00079365 prot_O75845 [extracellular] → 7-dehydrodesmosterol [cytosol] + 2 H2O [cytosol] + NADP+ [cytosol]. (No1), encoded by SC5D.
- 7-dehydrodesmosterol [cytosol] + H+ [cytosol] + NADPH [cytosol] + 0.50547 prot_Q9UBM7 [extracellular] → desmosterol [cytosol] + NADP+ [cytosol]. (No1), encoded by DHCR7.
- desmosterol [cytosol] + H+ [cytosol] + NADPH [cytosol] + 0.0016244 prot_Q15392 [extracellular] → cholesterol [cytosol] + NADP+ [cytosol]. (No1), encoded by DHCR24.
- 1.177e-05 prot_Q96IV6 [extracellular] + pmet_HMR_1504 [cytosol] → 4alpha-carboxy-5alpha-cholesta-8,24-dien-3beta-ol [cytosol] + H2O [cytosol] + NADP+ [cytosol]. (No2), encoded by FAXDC2.
- 1.177e-05 prot_Q96IV6 [extracellular] + pmet_HMR_1503 [cytosol] → 4alpha-formyl-5alpha-cholesta-8,24-dien-3beta-ol [cytosol] + 2 H2O [cytosol] + NADP+ [cytosol]. (No2), encoded by FAXDC2.
- 1.177e-05 prot_Q96IV6 [extracellular] + pmet_HMR_1502 [cytosol] → 4alpha-hydroxymethyl-5alpha-cholesta-8,24-dien-3beta-ol [cytosol] + H2O [cytosol] + NADP+ [cytosol]. (No2), encoded by FAXDC2.
- 4alpha-methylzymosterol [cytosol] + NADPH [cytosol] + 0.00038052 prot_P56937 [extracellular] → 3-keto-4-methylzymosterol [cytosol] + 3 H+ [cytosol] + NADP+ [cytosol]. (reversible) (No1), encoded by HSD17B7.
- 4alpha-carboxy-4beta-methyl-5alpha-cholesta-8,24-dien-3beta-ol [cytosol] + NAD+ [cytosol] + 1.5288e-07 prot_Q15738 [extracellular] → 3-keto-4-methylzymosterol [cytosol] + CO2 [cytosol] + H+ [cytosol] + NADH [cytosol]. (No1), encoded by NSDHL.
- 1.177e-05 prot_Q96IV6 [extracellular] + pmet_HMR_1494 [cytosol] → 4alpha-carboxy-4beta-methyl-5alpha-cholesta-8,24-dien-3beta-ol [cytosol] + H2O [cytosol] + NADP+ [cytosol]. (No2), encoded by FAXDC2.
- 1.177e-05 prot_Q96IV6 [extracellular] + pmet_HMR_1493 [cytosol] → 4alpha-formyl-4beta-methyl-5alpha-cholesta-8,24-dien-3beta-ol [cytosol] + 2 H2O [cytosol] + NADP+ [cytosol]. (No2), encoded by FAXDC2.
- pmet_HMR_1490 [cytosol] + 1.177e-05 prot_Q96IV6 [extracellular] → 4alpha-hydroxymethyl-4beta-methyl-5alpha-cholesta-8,24-dien-3beta-ol [cytosol] + H2O [cytosol] + NADP+ [cytosol]. (No2), encoded by FAXDC2.
- pmet_HMR_1484 [cytosol] + 0.00429 prot_O76062 [extracellular] → 14-demethyllanosterol [cytosol] + NADP+ [cytosol]. (No2), encoded by TM7SF2.

Genes: HMGCR, MVK, PMVK, IDI1, FDFT1, SQLE, LSS, CYP51A1, LBR, TM7SF2, MSMO1, FAXDC2, NSDHL, HSD17B7, EBP, SC5D, DHCR7, DHCR24